Pentose phosphate pathway in Calcarius ornatus

Class: Carbohydrate degradation. Proteins placed by automatic annotation (unreviewed entries).

Sub-pathway: D-glyceraldehyde 3-phosphate and beta-D-fructose 6-phosphate from D-ribose 5-phosphate and D-xylulose 5-phosphate (non-oxidative stage)
Step 2 of 3: transaldolase (EC 2.2.1.2). Genes: Taldo1 (CALORN_R06985, A0A852AGA0)
  D-sedoheptulose 7-phosphate + D-glyceraldehyde 3-phosphate = D-erythrose 4-phosphate + beta-D-fructose 6-phosphate [RHEA:17053]

Sub-pathway: D-ribulose 5-phosphate from D-glucose 6-phosphate (oxidative stage)
Step 2 of 3: 6-phosphogluconolactonase (EC 3.1.1.31). Genes: Pgls_0 (CALORN_R02730, A0A852B0P2)
  6-phospho-D-glucono-1,5-lactone + H2O = 6-phospho-D-gluconate + H(+) [RHEA:12556]
Step 3 of 3: phosphogluconate dehydrogenase (NADP(+)-dependent, decarboxylating) (EC 1.1.1.44). Genes: Pgd (CALORN_R07484, A0A852AA82)
  6-phospho-D-gluconate + NADP(+) = D-ribulose 5-phosphate + CO2 + NADPH [RHEA:10116]

Not placed at a step:
Other members. Genes: Rpia (CALORN_R08340, A0A852ABK5), H6pd (CALORN_R04188, A0A852AG76)
